Organism: Actinomadura meyerae. Proteins placed by automatic annotation (unreviewed entries).

Sub-pathway: malonate and urea from uracil
Step 2 of 3: barbiturase (EC 3.5.2.1). Genes: SAMN05443665_1001444 (A0A239CJL2)
  barbiturate + H2O = 3-oxo-3-ureidopropanoate [RHEA:18653]

Pathway: uracil degradation via oxidative pathway (pyrimidine metabolism) in Actinomadura meyerae.
